Regulon: Zpz_sc00194.1.g00100.1.sm.mkhc targets (part 2 of 2)
Species: Zoysia pacifica
Database: PlantRegMap

Genes with the motif in their promoter, continued:
Zpz_sc01086.1.g00050.1.sm.mkhc, Zpz_sc01090.1.g00150.1.am.mk, Zpz_sc01092.1.g00020.1.am.mk, Zpz_sc01092.1.g00200.1.sm.mkhc, Zpz_sc01092.1.g00210.1.am.mkhc, Zpz_sc01104.1.g00070.1.sm.mkhc, Zpz_sc01113.1.g00080.1.am.mk, Zpz_sc01119.1.g00060.1.am.mk, Zpz_sc01120.1.g00020.1.sm.mk, Zpz_sc01120.1.g00040.1.sm.mkhc, Zpz_sc01128.1.g00250.1.am.mk, Zpz_sc01128.1.g00280.1.am.mkhc, Zpz_sc01128.1.g00300.1.am.mk, Zpz_sc01129.1.g00050.1.sm.mk, Zpz_sc01129.1.g00060.1.sm.mk, Zpz_sc01131.1.g00070.1.am.mk, Zpz_sc01136.1.g00020.1.am.mk, Zpz_sc01137.1.g00020.1.sm.mk, Zpz_sc01142.1.g00100.1.sm.mk, Zpz_sc01144.1.g00110.1.sm.mk, Zpz_sc01147.1.g00210.1.sm.mkhc, Zpz_sc01148.1.g00070.1.sm.mk, Zpz_sc01154.1.g00130.1.am.mk, Zpz_sc01154.1.g00140.1.am.mk, Zpz_sc01156.1.g00060.1.am.mk,
Zpz_sc01158.1.g00010.1.am.mk, Zpz_sc01162.1.g00060.1.sm.mkhc, Zpz_sc01172.1.g00230.1.am.mk, Zpz_sc01177.1.g00070.1.am.mk, Zpz_sc01186.1.g00010.1.am.mk, Zpz_sc01186.1.g00080.1.sm.mk, Zpz_sc01191.1.g00050.1.am.mk, Zpz_sc01191.1.g00060.1.am.mk, Zpz_sc01194.1.g00190.1.am.mk, Zpz_sc01200.1.g00070.1.sm.mk, Zpz_sc01202.1.g00170.1.sm.mk, Zpz_sc01203.1.g00110.1.am.mkhc, Zpz_sc01207.1.g00080.1.sm.mkhc, Zpz_sc01207.1.g00100.1.am.mkhc, Zpz_sc01208.1.g00010.1.am.mk, Zpz_sc01208.1.g00100.1.sm.mk, Zpz_sc01218.1.g00250.1.es.mkhc, Zpz_sc01221.1.g00060.1.sm.mkhc, Zpz_sc01221.1.g00190.1.am.mk, Zpz_sc01221.1.g00210.1.am.mk, Zpz_sc01222.1.g00030.1.am.mk, Zpz_sc01222.1.g00180.1.am.mkhc, Zpz_sc01224.1.g00020.1.sm.mk, Zpz_sc01224.1.g00030.1.sm.mkhc, Zpz_sc01230.1.g00100.1.am.mkhc,
Zpz_sc01230.1.g00140.1.am.mk, Zpz_sc01231.1.g00080.1.sm.mk, Zpz_sc01237.1.g00060.1.sm.mkhc, Zpz_sc01240.1.g00170.1.am.mkhc, Zpz_sc01245.1.g00140.1.sm.mkhc, Zpz_sc01245.1.g00250.1.am.mk, Zpz_sc01249.1.g00100.1.sm.mk, Zpz_sc01253.1.g00250.1.am.mk, Zpz_sc01255.1.g00120.1.am.mk, Zpz_sc01255.1.g00130.1.sm.mk, Zpz_sc01261.1.g00010.1.sm.mk, Zpz_sc01261.1.g00020.1.sm.mk, Zpz_sc01266.1.g00200.1.am.mk, Zpz_sc01275.1.g00020.1.am.mk, Zpz_sc01275.1.g00220.1.am.mk, Zpz_sc01276.1.g00160.1.sm.mk, Zpz_sc01286.1.g00030.1.am.mk, Zpz_sc01298.1.g00050.1.am.mk, Zpz_sc01299.1.g00070.1.sm.mk, Zpz_sc01304.1.g00040.1.am.mk, Zpz_sc01304.1.g00100.1.am.mk, Zpz_sc01305.1.g00020.1.es.mkhc, Zpz_sc01305.1.g00100.1.am.mk, Zpz_sc01313.1.g00040.1.sm.mk, Zpz_sc01313.1.g00090.1.am.mk,
Zpz_sc01321.1.g00070.1.sm.mk, Zpz_sc01328.1.g00100.1.am.mk, Zpz_sc01331.1.g00020.1.am.mk, Zpz_sc01331.1.g00110.1.sm.mk, Zpz_sc01331.1.g00130.1.am.mk, Zpz_sc01331.1.g00170.1.am.mk, Zpz_sc01337.1.g00160.1.sm.mk, Zpz_sc01340.1.g00050.1.am.mk, Zpz_sc01346.1.g00090.1.am.mkhc, Zpz_sc01350.1.g00240.1.sm.mk, Zpz_sc01371.1.g00060.1.am.mk, Zpz_sc01372.1.g00130.1.am.mk, Zpz_sc01372.1.g00150.1.sm.mkhc, Zpz_sc01373.1.g00160.1.sm.mkhc, Zpz_sc01383.1.g00030.1.am.mk, Zpz_sc01383.1.g00140.1.am.mk, Zpz_sc01385.1.g00100.1.am.mk, Zpz_sc01385.1.g00130.1.sm.mkhc, Zpz_sc01394.1.g00020.1.am.mk, Zpz_sc01397.1.g00150.1.am.mk, Zpz_sc01399.1.g00040.1.sm.mkhc, Zpz_sc01401.1.g00220.1.sm.mk, Zpz_sc01402.1.g00200.1.sm.mk, Zpz_sc01409.1.g00070.1.am.mk, Zpz_sc01422.1.g00060.1.am.mk,
Zpz_sc01423.1.g00030.1.am.mk, Zpz_sc01425.1.g00210.1.sm.mkhc, Zpz_sc01427.1.g00030.1.sm.mkhc, Zpz_sc01429.1.g00150.1.sm.mk, Zpz_sc01433.1.g00020.1.am.mkhc, Zpz_sc01434.1.g00100.1.sm.mkhc, Zpz_sc01436.1.g00080.1.am.mk, Zpz_sc01445.1.g00020.1.am.mk, Zpz_sc01445.1.g00080.1.am.mk, Zpz_sc01449.1.g00040.1.am.mkhc, Zpz_sc01456.1.g00040.1.am.mk, Zpz_sc01459.1.g00010.1.sm.mkhc, Zpz_sc01460.1.g00070.1.am.mk, Zpz_sc01465.1.g00050.1.am.mk, Zpz_sc01465.1.g00060.1.am.mk, Zpz_sc01467.1.g00090.1.sm.mk, Zpz_sc01471.1.g00010.1.am.mk, Zpz_sc01478.1.g00240.1.am.mk, Zpz_sc01479.1.g00070.1.sm.mk, Zpz_sc01479.1.g00210.1.am.mk, Zpz_sc01480.1.g00050.1.sm.mkhc, Zpz_sc01483.1.g00020.1.am.mk, Zpz_sc01494.1.g00040.1.am.mk, Zpz_sc01496.1.g00110.1.am.mk, Zpz_sc01499.1.g00070.1.am.mk,
Zpz_sc01501.1.g00060.1.am.mk, Zpz_sc01511.1.g00100.1.sm.mkhc, Zpz_sc01516.1.g00010.1.sm.mk, Zpz_sc01518.1.g00110.1.am.mk, Zpz_sc01524.1.g00060.1.sm.mkhc, Zpz_sc01526.1.g00150.1.am.mk, Zpz_sc01528.1.g00030.1.sm.mk, Zpz_sc01535.1.g00060.1.am.mk, Zpz_sc01536.1.g00070.1.am.mk, Zpz_sc01539.1.g00150.1.am.mk, Zpz_sc01543.1.g00110.1.am.mk, Zpz_sc01544.1.g00020.1.am.mk, Zpz_sc01550.1.g00060.1.am.mk, Zpz_sc01558.1.g00060.1.sm.mkhc, Zpz_sc01559.1.g00190.1.sm.mkhc, Zpz_sc01559.1.g00200.1.am.mk, Zpz_sc01560.1.g00050.1.am.mk, Zpz_sc01562.1.g00160.1.sm.mkhc, Zpz_sc01575.1.g00060.1.am.mk, Zpz_sc01577.1.g00100.1.am.mk, Zpz_sc01586.1.g00040.1.am.mk, Zpz_sc01592.1.g00140.1.sm.mk, Zpz_sc01595.1.g00080.1.am.mk, Zpz_sc01607.1.g00090.1.am.mk, Zpz_sc01607.1.g00190.1.sm.mkhc,
Zpz_sc01609.1.g00110.1.am.mk, Zpz_sc01611.1.g00120.1.am.mk, Zpz_sc01614.1.g00180.1.am.mk, Zpz_sc01621.1.g00070.1.am.mk, Zpz_sc01624.1.g00070.1.am.mk, Zpz_sc01627.1.g00120.1.sm.mkhc, Zpz_sc01632.1.g00080.1.sm.mk, Zpz_sc01636.1.g00090.1.am.mkhc, Zpz_sc01642.1.g00110.1.sm.mk, Zpz_sc01648.1.g00030.1.am.mk, Zpz_sc01650.1.g00100.1.sm.mkhc, Zpz_sc01650.1.g00110.1.sm.mk, Zpz_sc01655.1.g00030.1.sm.mkhc, Zpz_sc01658.1.g00180.1.sm.mk, Zpz_sc01660.1.g00140.1.sm.mkhc, Zpz_sc01661.1.g00020.1.am.mk, Zpz_sc01663.1.g00040.1.am.mkhc, Zpz_sc01671.1.g00100.1.sm.mkhc, Zpz_sc01671.1.g00110.1.am.mkhc, Zpz_sc01671.1.g00170.1.sm.mk, Zpz_sc01677.1.g00020.1.am.mk, Zpz_sc01677.1.g00150.1.am.mk, Zpz_sc01682.1.g00030.1.am.mkhc, Zpz_sc01686.1.g00020.1.sm.mk, Zpz_sc01687.1.g00050.1.sm.mk,
Zpz_sc01687.1.g00140.1.sm.mkhc, Zpz_sc01701.1.g00020.1.am.mk, Zpz_sc01703.1.g00120.1.sm.mk, Zpz_sc01704.1.g00020.1.am.mk, Zpz_sc01707.1.g00160.1.sm.mkhc, Zpz_sc01707.1.g00230.1.sm.mk, Zpz_sc01707.1.g00240.1.am.mk, Zpz_sc01718.1.g00030.1.am.mk, Zpz_sc01720.1.g00200.1.es.mkhc, Zpz_sc01722.1.g00030.1.sm.mkhc, Zpz_sc01724.1.g00030.1.sm.mkhc, Zpz_sc01727.1.g00050.1.sm.mk, Zpz_sc01728.1.g00070.1.am.mk, Zpz_sc01728.1.g00080.1.sm.mk, Zpz_sc01730.1.g00100.1.sm.mk, Zpz_sc01733.1.g00180.1.sm.mkhc, Zpz_sc01738.1.g00050.1.sm.mkhc, Zpz_sc01739.1.g00100.1.am.mk, Zpz_sc01748.1.g00160.1.am.mk, Zpz_sc01752.1.g00110.1.sm.mk, Zpz_sc01759.1.g00030.1.sm.mkhc, Zpz_sc01762.1.g00130.1.sm.mk, Zpz_sc01762.1.g00150.1.sm.mk, Zpz_sc01763.1.g00110.1.am.mkhc, Zpz_sc01766.1.g00050.1.am.mk,
Zpz_sc01767.1.g00020.1.am.mk, Zpz_sc01770.1.g00020.1.sm.mk, Zpz_sc01770.1.g00090.1.am.mk, Zpz_sc01771.1.g00070.1.am.mk, Zpz_sc01772.1.g00090.1.am.mk, Zpz_sc01773.1.g00040.1.sm.mk, Zpz_sc01774.1.g00060.1.sm.mkhc, Zpz_sc01775.1.g00040.1.am.mk, Zpz_sc01776.1.g00060.1.sm.mkhc, Zpz_sc01779.1.g00140.1.sm.mkhc, Zpz_sc01782.1.g00140.1.am.mkhc, Zpz_sc01783.1.g00010.1.am.mk, Zpz_sc01783.1.g00050.1.am.mk, Zpz_sc01784.1.g00030.1.am.mk, Zpz_sc01786.1.g00070.1.am.mk, Zpz_sc01790.1.g00130.1.sm.mkhc, Zpz_sc01792.1.g00110.1.am.mk, Zpz_sc01794.1.g00010.1.am.mk, Zpz_sc01796.1.g00010.1.am.mk, Zpz_sc01796.1.g00030.1.am.mk, Zpz_sc01808.1.g00170.1.sm.mkhc, Zpz_sc01812.1.g00010.1.am.mk, Zpz_sc01815.1.g00180.1.am.mk, Zpz_sc01816.1.g00060.1.am.mk, Zpz_sc01828.1.g00110.1.sm.mk,
Zpz_sc01831.1.g00020.1.am.mk, Zpz_sc01832.1.g00030.1.am.mk, Zpz_sc01836.1.g00050.1.sm.mk, Zpz_sc01844.1.g00010.1.sm.mk, Zpz_sc01848.1.g00010.1.am.mk, Zpz_sc01855.1.g00120.1.sm.mkhc, Zpz_sc01857.1.g00030.1.am.mk, Zpz_sc01857.1.g00070.1.am.mk, Zpz_sc01862.1.g00170.1.am.mkhc, Zpz_sc01866.1.g00040.1.sm.mk, Zpz_sc01868.1.g00050.1.sm.mk, Zpz_sc01870.1.g00100.1.am.mk, Zpz_sc01870.1.g00110.1.am.mk, Zpz_sc01874.1.g00030.1.am.mk, Zpz_sc01880.1.g00010.1.sm.mk, Zpz_sc01888.1.g00070.1.am.mk, Zpz_sc01888.1.g00080.1.am.mk, Zpz_sc01888.1.g00090.1.sm.mkhc, Zpz_sc01888.1.g00130.1.am.mk, Zpz_sc01891.1.g00070.1.am.mk, Zpz_sc01896.1.g00010.1.am.mk, Zpz_sc01900.1.g00060.1.am.mkhc, Zpz_sc01908.1.g00040.1.am.mk, Zpz_sc01910.1.g00060.1.sm.mk, Zpz_sc01921.1.g00070.1.am.mkhc,
Zpz_sc01926.1.g00010.1.am.mk, Zpz_sc01927.1.g00030.1.sm.mkhc, Zpz_sc01930.1.g00020.1.am.mk, Zpz_sc01934.1.g00070.1.am.mk, Zpz_sc01947.1.g00130.1.am.mk, Zpz_sc01969.1.g00020.1.am.mk, Zpz_sc01971.1.g00020.1.am.mk, Zpz_sc01979.1.g00070.1.am.mk, Zpz_sc01983.1.g00050.1.sm.mk, Zpz_sc01990.1.g00050.1.sm.mkhc, Zpz_sc01994.1.g00060.1.sm.mk, Zpz_sc01995.1.g00080.1.am.mk, Zpz_sc01996.1.g00050.1.sm.mkhc, Zpz_sc01996.1.g00150.1.sm.mkhc, Zpz_sc01998.1.g00020.1.am.mk, Zpz_sc01999.1.g00120.1.am.mk, Zpz_sc01999.1.g00130.1.am.mk, Zpz_sc02005.1.g00020.1.am.mk, Zpz_sc02006.1.g00080.1.am.mk, Zpz_sc02007.1.g00020.1.am.mk, Zpz_sc02010.1.g00020.1.sm.mkhc, Zpz_sc02013.1.g00010.1.sm.mkhc, Zpz_sc02016.1.g00190.1.sm.mk, Zpz_sc02017.1.g00060.1.sm.mkhc, Zpz_sc02018.1.g00110.1.sm.mk,
Zpz_sc02020.1.g00110.1.am.mk, Zpz_sc02026.1.g00080.1.am.mk, Zpz_sc02028.1.g00040.1.sm.mk, Zpz_sc02032.1.g00060.1.sm.mk, Zpz_sc02034.1.g00040.1.am.mk, Zpz_sc02042.1.g00050.1.am.mk, Zpz_sc02043.1.g00040.1.am.mk, Zpz_sc02043.1.g00070.1.am.mk, Zpz_sc02054.1.g00080.1.am.mk, Zpz_sc02058.1.g00040.1.sm.mk, Zpz_sc02058.1.g00060.1.sm.mk, Zpz_sc02067.1.g00040.1.am.mkhc, Zpz_sc02069.1.g00020.1.sm.mkhc, Zpz_sc02074.1.g00150.1.am.mk, Zpz_sc02088.1.g00090.1.es.mkhc, Zpz_sc02091.1.g00030.1.am.mk, Zpz_sc02092.1.g00080.1.am.mk, Zpz_sc02093.1.g00100.1.am.mk, Zpz_sc02097.1.g00080.1.sm.mkhc, Zpz_sc02106.1.g00060.1.am.mk, Zpz_sc02106.1.g00070.1.am.mk, Zpz_sc02113.1.g00190.1.am.mk, Zpz_sc02116.1.g00070.1.sm.mkhc, Zpz_sc02116.1.g00100.1.am.mkhc, Zpz_sc02117.1.g00150.1.am.mkhc,
Zpz_sc02118.1.g00140.1.am.mk, Zpz_sc02122.1.g00010.1.am.mk, Zpz_sc02125.1.g00110.1.am.mk, Zpz_sc02132.1.g00120.1.sm.mkhc, Zpz_sc02136.1.g00010.1.sm.mk, Zpz_sc02142.1.g00020.1.am.mk, Zpz_sc02156.1.g00020.1.am.mkhc, Zpz_sc02158.1.g00050.1.am.mk, Zpz_sc02166.1.g00030.1.am.mk, Zpz_sc02168.1.g00010.1.am.mk, Zpz_sc02180.1.g00030.1.sm.mk, Zpz_sc02183.1.g00030.1.am.mk, Zpz_sc02185.1.g00030.1.sm.mkhc, Zpz_sc02186.1.g00060.1.sm.mkhc, Zpz_sc02191.1.g00080.1.sm.mk, Zpz_sc02197.1.g00070.1.es.mkhc, Zpz_sc02203.1.g00010.1.es.mkhc, Zpz_sc02204.1.g00020.1.sm.mkhc, Zpz_sc02204.1.g00030.1.sm.mkhc, Zpz_sc02208.1.g00040.1.sm.mkhc, Zpz_sc02210.1.g00080.1.am.mk, Zpz_sc02232.1.g00010.1.am.mk, Zpz_sc02239.1.g00090.1.am.mk, Zpz_sc02241.1.g00070.1.sm.mk, Zpz_sc02242.1.g00080.1.am.mk,
Zpz_sc02243.1.g00010.1.sm.mk, Zpz_sc02244.1.g00060.1.am.mk, Zpz_sc02258.1.g00140.1.am.mkhc, Zpz_sc02260.1.g00080.1.am.mk, Zpz_sc02279.1.g00030.1.am.mk, Zpz_sc02286.1.g00010.1.sm.mkhc, Zpz_sc02288.1.g00010.1.am.mk, Zpz_sc02300.1.g00090.1.am.mk, Zpz_sc02303.1.g00060.1.am.mk, Zpz_sc02307.1.g00030.1.am.mk, Zpz_sc02325.1.g00010.1.am.mk, Zpz_sc02329.1.g00010.1.am.mk, Zpz_sc02336.1.g00080.1.am.mk, Zpz_sc02339.1.g00030.1.am.mk, Zpz_sc02362.1.g00130.1.sm.mk, Zpz_sc02363.1.g00110.1.sm.mk, Zpz_sc02367.1.g00070.1.am.mk, Zpz_sc02372.1.g00080.1.sm.mk, Zpz_sc02376.1.g00010.1.am.mk, Zpz_sc02389.1.g00020.1.am.mk, Zpz_sc02398.1.g00030.1.sm.mk, Zpz_sc02401.1.g00120.1.am.mk, Zpz_sc02407.1.g00120.1.am.mk, Zpz_sc02414.1.g00160.1.sm.mk, Zpz_sc02417.1.g00070.1.sm.mkhc,
Zpz_sc02424.1.g00060.1.am.mk, Zpz_sc02427.1.g00030.1.sm.mkhc, Zpz_sc02439.1.g00040.1.am.mk, Zpz_sc02443.1.g00030.1.sm.mk, Zpz_sc02445.1.g00040.1.sm.mk, Zpz_sc02451.1.g00040.1.sm.mkhc, Zpz_sc02457.1.g00050.1.am.mk, Zpz_sc02458.1.g00070.1.sm.mk, Zpz_sc02460.1.g00060.1.sm.mk, Zpz_sc02460.1.g00070.1.am.mk, Zpz_sc02461.1.g00090.1.am.mk, Zpz_sc02473.1.g00030.1.am.mk, Zpz_sc02491.1.g00050.1.sm.mk, Zpz_sc02492.1.g00090.1.am.mk, Zpz_sc02496.1.g00060.1.am.mk, Zpz_sc02502.1.g00020.1.sm.mkhc, Zpz_sc02504.1.g00010.1.am.mkhc, Zpz_sc02507.1.g00030.1.am.mk, Zpz_sc02508.1.g00010.1.am.mk, Zpz_sc02508.1.g00060.1.sm.mk, Zpz_sc02508.1.g00070.1.sm.mk, Zpz_sc02509.1.g00040.1.sm.mk, Zpz_sc02512.1.g00090.1.am.mkhc, Zpz_sc02513.1.g00070.1.am.mk, Zpz_sc02523.1.g00050.1.am.mk,
Zpz_sc02524.1.g00080.1.am.mk, Zpz_sc02524.1.g00090.1.sm.mkhc, Zpz_sc02525.1.g00020.1.am.mk, Zpz_sc02525.1.g00070.1.am.mk, Zpz_sc02547.1.g00110.1.am.mk, Zpz_sc02548.1.g00100.1.sm.mk, Zpz_sc02550.1.g00040.1.sm.mk, Zpz_sc02551.1.g00040.1.am.mk, Zpz_sc02559.1.g00010.1.sm.mk, Zpz_sc02564.1.g00050.1.am.mk, Zpz_sc02565.1.g00040.1.am.mk, Zpz_sc02565.1.g00050.1.am.mk, Zpz_sc02566.1.g00020.1.am.mk, Zpz_sc02575.1.g00020.1.sm.mkhc, Zpz_sc02576.1.g00110.1.sm.mkhc, Zpz_sc02579.1.g00010.1.am.mk, Zpz_sc02580.1.g00090.1.am.mk, Zpz_sc02585.1.g00020.1.am.mk, Zpz_sc02594.1.g00050.1.sm.mk, Zpz_sc02598.1.g00070.1.am.mk, Zpz_sc02600.1.g00010.1.am.mk, Zpz_sc02611.1.g00090.1.am.mk, Zpz_sc02619.1.g00050.1.am.mk, Zpz_sc02629.1.g00060.1.am.mk, Zpz_sc02631.1.g00010.1.am.mk,
Zpz_sc02655.1.g00050.1.sm.mk, Zpz_sc02655.1.g00090.1.sm.mkhc, Zpz_sc02657.1.g00010.1.am.mk, Zpz_sc02663.1.g00070.1.am.mk, Zpz_sc02674.1.g00040.1.am.mk, Zpz_sc02682.1.g00040.1.sm.mkhc, Zpz_sc02689.1.g00030.1.sm.mk, Zpz_sc02694.1.g00040.1.am.mk, Zpz_sc02695.1.g00020.1.am.mk, Zpz_sc02704.1.g00060.1.sm.mk, Zpz_sc02710.1.g00030.1.sm.mk, Zpz_sc02710.1.g00040.1.am.mk, Zpz_sc02713.1.g00080.1.am.mkhc, Zpz_sc02714.1.g00010.1.am.mk, Zpz_sc02726.1.g00010.1.sm.mk, Zpz_sc02744.1.g00010.1.am.mk, Zpz_sc02750.1.g00030.1.am.mk, Zpz_sc02751.1.g00050.1.am.mk, Zpz_sc02758.1.g00020.1.am.mk, Zpz_sc02759.1.g00020.1.sm.mk, Zpz_sc02759.1.g00090.1.sm.mk, Zpz_sc02767.1.g00010.1.sm.mkhc, Zpz_sc02772.1.g00040.1.am.mkhc, Zpz_sc02777.1.g00010.1.am.mkhc, Zpz_sc02779.1.g00110.1.am.mk,
Zpz_sc02789.1.g00040.1.am.mk, Zpz_sc02794.1.g00080.1.am.mk, Zpz_sc02801.1.g00050.1.sm.mkhc, Zpz_sc02806.1.g00020.1.am.mk, Zpz_sc02810.1.g00020.1.sm.mk, Zpz_sc02818.1.g00010.1.am.mk, Zpz_sc02821.1.g00020.1.sm.mk, Zpz_sc02835.1.g00020.1.sm.mkhc, Zpz_sc02843.1.g00050.1.am.mk, Zpz_sc02848.1.g00060.1.sm.mkhc, Zpz_sc02865.1.g00110.1.am.mk, Zpz_sc02901.1.g00020.1.sm.mkhc, Zpz_sc02912.1.g00040.1.am.mk, Zpz_sc02928.1.g00020.1.am.mk, Zpz_sc02956.1.g00030.1.es.mkhc, Zpz_sc03000.1.g00050.1.sm.mk, Zpz_sc03008.1.g00030.1.sm.mk, Zpz_sc03010.1.g00010.1.am.mk, Zpz_sc03014.1.g00060.1.am.mk, Zpz_sc03024.1.g00030.1.sm.mk, Zpz_sc03028.1.g00040.1.am.mk, Zpz_sc03030.1.g00090.1.am.mk, Zpz_sc03030.1.g00100.1.es.mkhc, Zpz_sc03031.1.g00030.1.am.mk, Zpz_sc03036.1.g00020.1.sm.mk,
Zpz_sc03039.1.g00010.1.am.mkhc, Zpz_sc03039.1.g00020.1.am.mkhc, Zpz_sc03044.1.g00060.1.sm.mk, Zpz_sc03081.1.g00040.1.am.mk, Zpz_sc03087.1.g00050.1.am.mk, Zpz_sc03095.1.g00020.1.am.mk, Zpz_sc03109.1.g00010.1.sm.mk, Zpz_sc03117.1.g00010.1.sm.mk, Zpz_sc03117.1.g00070.1.am.mk, Zpz_sc03118.1.g00020.1.sm.mkhc, Zpz_sc03130.1.g00020.1.am.mk, Zpz_sc03132.1.g00010.1.sm.mk, Zpz_sc03137.1.g00010.1.am.mk, Zpz_sc03138.1.g00050.1.sm.mk, Zpz_sc03140.1.g00050.1.am.mk, Zpz_sc03147.1.g00030.1.sm.mkhc, Zpz_sc03150.1.g00040.1.sm.mkhc, Zpz_sc03150.1.g00060.1.am.mk, Zpz_sc03150.1.g00070.1.am.mk, Zpz_sc03171.1.g00060.1.am.mk, Zpz_sc03173.1.g00070.1.am.mk, Zpz_sc03189.1.g00030.1.am.mk, Zpz_sc03207.1.g00020.1.am.mk, Zpz_sc03229.1.g00020.1.am.mk, Zpz_sc03235.1.g00020.1.am.mk,
Zpz_sc03266.1.g00010.1.am.mk, Zpz_sc03266.1.g00080.1.am.mk, Zpz_sc03266.1.g00100.1.am.mk, Zpz_sc03267.1.g00010.1.am.mk, Zpz_sc03278.1.g00090.1.sm.mkhc, Zpz_sc03279.1.g00080.1.am.mk, Zpz_sc03286.1.g00020.1.am.mk, Zpz_sc03307.1.g00030.1.am.mkhc, Zpz_sc03307.1.g00070.1.am.mk, Zpz_sc03309.1.g00010.1.am.mk, Zpz_sc03311.1.g00010.1.am.mk, Zpz_sc03328.1.g00030.1.am.mk, Zpz_sc03332.1.g00030.1.sm.mkhc, Zpz_sc03357.1.g00040.1.am.mk, Zpz_sc03372.1.g00050.1.sm.mk, Zpz_sc03391.1.g00090.1.sm.mkhc, Zpz_sc03398.1.g00040.1.am.mk, Zpz_sc03401.1.g00050.1.am.mk, Zpz_sc03431.1.g00040.1.sm.mkhc, Zpz_sc03447.1.g00010.1.am.mk, Zpz_sc03454.1.g00030.1.am.mk, Zpz_sc03459.1.g00030.1.am.mk, Zpz_sc03485.1.g00030.1.am.mk, Zpz_sc03501.1.g00060.1.am.mk, Zpz_sc03503.1.g00040.1.am.mk,
Zpz_sc03507.1.g00040.1.sm.mk, Zpz_sc03520.1.g00020.1.sm.mk, Zpz_sc03520.1.g00040.1.sm.mk, Zpz_sc03521.1.g00040.1.am.mk, Zpz_sc03536.1.g00020.1.am.mk, Zpz_sc03539.1.g00020.1.am.mk, Zpz_sc03552.1.g00030.1.am.mk, Zpz_sc03558.1.g00020.1.am.mk, Zpz_sc03560.1.g00040.1.sm.mk, Zpz_sc03562.1.g00010.1.am.mk, Zpz_sc03563.1.g00040.1.am.mk, Zpz_sc03578.1.g00020.1.am.mk, Zpz_sc03590.1.g00010.1.sm.mk, Zpz_sc03590.1.g00030.1.sm.mk, Zpz_sc03593.1.g00050.1.sm.mk, Zpz_sc03594.1.g00010.1.am.mk, Zpz_sc03594.1.g00070.1.am.mk, Zpz_sc03594.1.g00080.1.am.mk, Zpz_sc03605.1.g00050.1.am.mk, Zpz_sc03623.1.g00040.1.am.mk, Zpz_sc03636.1.g00010.1.am.mk, Zpz_sc03638.1.g00020.1.am.mk, Zpz_sc03651.1.g00030.1.am.mk, Zpz_sc03668.1.g00030.1.sm.mk, Zpz_sc03675.1.g00060.1.am.mk,
Zpz_sc03676.1.g00020.1.am.mk, Zpz_sc03682.1.g00050.1.am.mkhc, Zpz_sc03694.1.g00040.1.sm.mkhc, Zpz_sc03698.1.g00110.1.am.mk, Zpz_sc03713.1.g00020.1.sm.mk, Zpz_sc03732.1.g00030.1.sm.mkhc, Zpz_sc03768.1.g00020.1.am.mk, Zpz_sc03791.1.g00040.1.am.mk, Zpz_sc03807.1.g00030.1.sm.mk, Zpz_sc03816.1.g00010.1.am.mk, Zpz_sc03830.1.g00020.1.am.mk, Zpz_sc03831.1.g00020.1.am.mk, Zpz_sc03836.1.g00050.1.am.mk, Zpz_sc03839.1.g00040.1.sm.mkhc, Zpz_sc03857.1.g00020.1.am.mk, Zpz_sc03861.1.g00010.1.sm.mk, Zpz_sc03874.1.g00010.1.am.mk, Zpz_sc03879.1.g00010.1.sm.mk, Zpz_sc03888.1.g00010.1.am.mk, Zpz_sc03913.1.g00020.1.sm.mkhc, Zpz_sc03933.1.g00020.1.sm.mkhc, Zpz_sc03950.1.g00030.1.am.mk, Zpz_sc03968.1.g00040.1.am.mk, Zpz_sc03970.1.g00050.1.sm.mkhc, Zpz_sc03979.1.g00020.1.am.mk,
Zpz_sc03994.1.g00060.1.sm.mk, Zpz_sc04009.1.g00010.1.am.mk, Zpz_sc04019.1.g00010.1.sm.mk, Zpz_sc04027.1.g00010.1.sm.mk, Zpz_sc04041.1.g00040.1.am.mk, Zpz_sc04054.1.g00020.1.am.mk, Zpz_sc04056.1.g00040.1.am.mk, Zpz_sc04057.1.g00010.1.am.mk, Zpz_sc04058.1.g00010.1.sm.mk, Zpz_sc04069.1.g00050.1.sm.mkhc, Zpz_sc04080.1.g00060.1.sm.mk, Zpz_sc04082.1.g00010.1.am.mk, Zpz_sc04107.1.g00040.1.sm.mk, Zpz_sc04127.1.g00030.1.am.mk, Zpz_sc04132.1.g00030.1.sm.mk, Zpz_sc04144.1.g00010.1.sm.mk, Zpz_sc04158.1.g00020.1.am.mk, Zpz_sc04179.1.g00010.1.am.mk, Zpz_sc04225.1.g00010.1.am.mkhc, Zpz_sc04239.1.g00020.1.am.mk, Zpz_sc04242.1.g00030.1.am.mk, Zpz_sc04252.1.g00010.1.am.mk, Zpz_sc04259.1.g00040.1.am.mk, Zpz_sc04321.1.g00010.1.sm.mkhc, Zpz_sc04330.1.g00030.1.sm.mkhc,
Zpz_sc04368.1.g00020.1.sm.mkhc, Zpz_sc04379.1.g00010.1.am.mk, Zpz_sc04386.1.g00050.1.am.mk, Zpz_sc04432.1.g00020.1.sm.mkhc, Zpz_sc04456.1.g00020.1.sm.mkhc, Zpz_sc04457.1.g00020.1.sm.mk, Zpz_sc04486.1.g00040.1.es.mkhc, Zpz_sc04503.1.g00020.1.es.mkhc, Zpz_sc04516.1.g00040.1.am.mk, Zpz_sc04525.1.g00010.1.sm.mk, Zpz_sc04574.1.g00010.1.sm.mkhc, Zpz_sc04583.1.g00010.1.am.mk, Zpz_sc04597.1.g00030.1.am.mk, Zpz_sc04597.1.g00040.1.am.mk, Zpz_sc04606.1.g00030.1.am.mk, Zpz_sc04630.1.g00010.1.am.mk, Zpz_sc04651.1.g00030.1.es.mkhc, Zpz_sc04652.1.g00020.1.sm.mkhc, Zpz_sc04694.1.g00020.1.sm.mk, Zpz_sc04744.1.g00010.1.am.mk, Zpz_sc04755.1.g00010.1.sm.mk, Zpz_sc04755.1.g00040.1.sm.mkhc, Zpz_sc04770.1.g00030.1.am.mk, Zpz_sc04772.1.g00020.1.am.mkhc, Zpz_sc04772.1.g00030.1.am.mk,
Zpz_sc04849.1.g00020.1.sm.mk, Zpz_sc04860.1.g00010.1.am.mk, Zpz_sc04887.1.g00010.1.am.mk, Zpz_sc04926.1.g00020.1.am.mk, Zpz_sc04954.1.g00030.1.sm.mk, Zpz_sc05030.1.g00040.1.sm.mkhc, Zpz_sc05034.1.g00010.1.sm.mk, Zpz_sc05043.1.g00030.1.sm.mk, Zpz_sc05088.1.g00010.1.sm.mk, Zpz_sc05109.1.g00010.1.am.mk, Zpz_sc05109.1.g00020.1.am.mk, Zpz_sc05109.1.g00030.1.am.mkhc, Zpz_sc05175.1.g00010.1.sm.mk, Zpz_sc05206.1.g00010.1.am.mk, Zpz_sc05238.1.g00020.1.sm.mk, Zpz_sc05308.1.g00020.1.sm.mk, Zpz_sc05359.1.g00010.1.am.mkhc, Zpz_sc05376.1.g00020.1.am.mk, Zpz_sc05438.1.g00040.1.am.mk, Zpz_sc05493.1.g00010.1.am.mk, Zpz_sc05593.1.g00010.1.am.mk, Zpz_sc05602.1.g00020.1.am.mk, Zpz_sc05649.1.g00010.1.am.mk, Zpz_sc05684.1.g00010.1.am.mk, Zpz_sc05684.1.g00020.1.sm.mk,
Zpz_sc05756.1.g00020.1.am.mkhc, Zpz_sc05769.1.g00010.1.am.mk, Zpz_sc05824.1.g00020.1.am.mk, Zpz_sc05830.1.g00020.1.am.mk, Zpz_sc05830.1.g00030.1.am.mk, Zpz_sc05922.1.g00020.1.am.mk, Zpz_sc05949.1.g00010.1.am.mk, Zpz_sc05972.1.g00010.1.am.mk, Zpz_sc05989.1.g00010.1.am.mk, Zpz_sc06007.1.g00010.1.am.mk, Zpz_sc06053.1.g00030.1.am.mk, Zpz_sc06073.1.g00010.1.am.mk, Zpz_sc06145.1.g00020.1.am.mk, Zpz_sc06281.1.g00010.1.am.mk, Zpz_sc06453.1.g00010.1.am.mk, Zpz_sc06497.1.g00010.1.am.mk, Zpz_sc06510.1.g00020.1.sm.mk, Zpz_sc06613.1.g00020.1.am.mk, Zpz_sc06637.1.g00010.1.sm.mk, Zpz_sc06666.1.g00010.1.am.mk, Zpz_sc06699.1.g00010.1.sm.mk, Zpz_sc06724.1.g00010.1.sm.mk, Zpz_sc06789.1.g00010.1.am.mk, Zpz_sc06812.1.g00010.1.am.mk, Zpz_sc06979.1.g00020.1.am.mk,
Zpz_sc07012.1.g00010.1.am.mk, Zpz_sc07271.1.g00010.1.am.mk, Zpz_sc07625.1.g00010.1.sm.mk, Zpz_sc07642.1.g00010.1.am.mk, Zpz_sc08073.1.g00010.1.sm.mk, Zpz_sc08266.1.g00010.1.am.mk, Zpz_sc09125.1.g00010.1.am.mk, Zpz_sc09443.1.g00020.1.am.mk, Zpz_sc10590.1.g00010.1.am.mk
